# Protein biosynthesis > mRNA quality control > NMD Nonsense-Mediated Decay > SMG1C protein kinase complex

Organism: Dioscorea dumetorum
Source: MapMan bin assignment (PLAZA 5.0)

Protein biosynthesis > mRNA quality control > NMD Nonsense-Mediated Decay > SMG1C protein kinase complex > kinase component SMG1 (9):
- DDU518G0019
- DDU308G0015
- DDU801G0278
- DDU308G0033
- DDU797G0007
- DDU797G0001
- DDU407G0283
- DDU801G0203
- DDU880G0005

Protein biosynthesis > mRNA quality control > NMD Nonsense-Mediated Decay > SMG1C protein kinase complex > component SMG8 (2):
DDU584G0004, DDU689G0413

Protein biosynthesis > mRNA quality control > NMD Nonsense-Mediated Decay > SMG1C protein kinase complex > component SMG9 (2):
DDU002G0270 DDU734G0001

Identifier: 17.3.2.2
Parent bin: Protein biosynthesis > mRNA quality control > NMD Nonsense-Mediated Decay
Child terms with annotated genes: Protein biosynthesis > mRNA quality control > NMD Nonsense-Mediated Decay > SMG1C protein kinase complex > kinase component SMG1 (9); Protein biosynthesis > mRNA quality control > NMD Nonsense-Mediated Decay > SMG1C protein kinase complex > component SMG8 (2); Protein biosynthesis > mRNA quality control > NMD Nonsense-Mediated Decay > SMG1C protein kinase complex > component SMG9 (2)
